XMP biosynthesis via de novo pathway in Hymenobacter edaphi

Class: Purine metabolism. Proteins placed by automatic annotation (unreviewed entries).

Sub-pathway: XMP from IMP
Step 1 of 1: IMP dehydrogenase (EC 1.1.1.205). Genes: guaB (DLM85_11785, A0A328BIC4)
  IMP + NAD(+) + H2O = XMP + NADH + H(+) [RHEA:11708]
